A KEGG organism pathway
Organism: Hydrogenophilus thermoluteolus (Prokaryotes > Bacteria > other Pseudomonadota > Hydrogenophilus)
Genes are placed on KEGG's reference pathway by orthology. The organism may not use every step.

[Genes]
  hptG (HPTL_1505): molecular chaperone HtpG [K04079]
  HPTL_tRNA16: tRNA-Met [K14230]
  HPTL_tRNA37: tRNA-Met [K14230]
  HPTL_tRNA41: tRNA-Met [K14230]
  dnaK (HPTL_1204): chaperone protein DnaK [K04043]
  groEL (HPTL_0310): chaperonin GroEL [K04077; EC 5.6.1.7]

The pathway described above: Integrated stress response (ISR) signaling pathway - Hydrogenophilus thermoluteolus
KEGG pathway htl04156
Class: Cellular Processes > Cell growth and death
